A KEGG organism pathway
Organism: Mycolicibacterium smegmatis MC2 155 (Prokaryotes > Bacteria > Actinomycetota > Mycolicibacterium)
Projected from a reference pathway through KEGG orthologs, so not all of it need apply to this organism.

## Reaction sequence 1
Step 1: Pyruvate + Thiamin diphosphate => 2-(alpha-Hydroxyethyl)thiamine diphosphate. Pyruvate + Thiamin diphosphate <=> 2-(alpha-Hydroxyethyl)thiamine diphosphate + CO2 (R00014, EC 1.2.4.1). Catalysed by pyruvate dehydrogenase E1 component: MSMEG_2471, MSMEG_4323.
Step 2: 2-(alpha-Hydroxyethyl)thiamine diphosphate + Enzyme N6-(lipoyl)lysine <=> [Dihydrolipoyllysine-residue acetyltransferase] S-acetyldihydrolipoyllysine + Thiamin diphosphate (R03270, EC 1.2.4.1). Catalysed by pyruvate dehydrogenase E1 component: MSMEG_2471, MSMEG_4323.
Step 3: [Dihydrolipoyllysine-residue acetyltransferase] S-acetyldihydrolipoyllysine => Acetyl-CoA + Enzyme N6-(dihydrolipoyl)lysine. Acetyl-CoA + Enzyme N6-(dihydrolipoyl)lysine <=> CoA + [Dihydrolipoyllysine-residue acetyltransferase] S-acetyldihydrolipoyllysine (R02569, EC 2.3.1.12). Catalysed by pyruvate dehydrogenase E2 component (dihydrolipoyllysine-residue acetyltransferase): sucB (MSMEG_4283).
* Alternative to steps 1-3: Pyruvate => Acetyl-CoA. Pyruvate + CoA + NAD+ <=> Acetyl-CoA + CO2 + NADH + H+ (R00209, EC 1.2.1.104). Catalysed by pyruvate dehydrogenase E1 component: MSMEG_2471, MSMEG_4323; dihydrolipoyl dehydrogenase: lpdA (MSMEG_0903); pyruvate dehydrogenase E2 component (dihydrolipoyllysine-residue acetyltransferase): sucB.
Step 4: Enzyme N6-(dihydrolipoyl)lysine <=> Enzyme N6-(lipoyl)lysine. Enzyme N6-(dihydrolipoyl)lysine + NAD+ <=> Enzyme N6-(lipoyl)lysine + NADH + H+ (R07618, EC 1.8.1.4). Catalysed by dihydrolipoyl dehydrogenase: lpdA.

## Reaction sequence 2
Step 1: Octanoyl-[acp] => [Lipoyl-carrier protein E2]-N6-octanoyl-L-lysine. Octanoyl-[acp] + Lipoyl-carrier protein E2 <=> [Lipoyl-carrier protein E2]-N6-octanoyl-L-lysine + Acyl-carrier protein (R12427, EC 2.3.1.181). Catalysed by lipoyl(octanoyl) transferase: lipB (MSMEG_4285).
Step 2: [Lipoyl-carrier protein E2]-N6-octanoyl-L-lysine => Enzyme N6-(dihydrolipoyl)lysine. [Lipoyl-carrier protein E2]-N6-octanoyl-L-lysine + [Fe-S] cluster scaffold protein carrying a [4Fe-4S]2+ cluster + 2 S-Adenosyl-L-methionine + 2 Reduced [2Fe-2S] ferredoxin + 8 H+ <=> Enzyme N6-(dihydrolipoyl)lysine + [Fe-S] cluster scaffold protein + 2 Hydrogen sulfide + 4 Fe2+ + 2 L-Methionine + 2 5'-Deoxyadenosine + 2 Oxidized [2Fe-2S] ferredoxin (R12423, EC 2.8.1.8). Catalysed by lipoyl synthase: lipA (MSMEG_4286).
Step 3: From the substrate of step 1: Octanoyl-[acp] => [Glycine cleavage system H]-N6-octanoyl-L-lysine. Octanoyl-[acp] + Glycine cleavage system H <=> [Glycine cleavage system H]-N6-octanoyl-L-lysine + Acyl-carrier protein (R12428, EC 2.3.1.181). Catalysed by lipoyl(octanoyl) transferase: lipB.
Step 4: [Glycine cleavage system H]-N6-octanoyl-L-lysine => Dihydrolipoylprotein. [Glycine cleavage system H]-N6-octanoyl-L-lysine + [Fe-S] cluster scaffold protein carrying a [4Fe-4S]2+ cluster + 2 S-Adenosyl-L-methionine + 2 Reduced [2Fe-2S] ferredoxin + 8 H+ <=> Dihydrolipoylprotein + [Fe-S] cluster scaffold protein + 2 Hydrogen sulfide + 4 Fe2+ + 2 L-Methionine + 2 5'-Deoxyadenosine + 2 Oxidized [2Fe-2S] ferredoxin (R12424, EC 2.8.1.8). Catalysed by lipoyl synthase: lipA.

## Reaction sequence 3
Step 1: Glycine + Lipoylprotein <=> [Protein]-S8-aminomethyldihydrolipoyllysine + CO2 (R03425, EC 1.4.4.2). Catalysed by glycine cleavage system P protein (glycine dehydrogenase): gcvP (MSMEG_3642).
Step 2: [Protein]-S8-aminomethyldihydrolipoyllysine + Tetrahydrofolate <=> Dihydrolipoylprotein + 5,10-Methylenetetrahydrofolate + Ammonia (R04125, EC 2.1.2.10). Catalysed by glycine cleavage system T protein (aminomethyltransferase): gcvT (MSMEG_4278).
Step 3: Dihydrolipoylprotein <=> Lipoylprotein. Dihydrolipoylprotein + NAD+ <=> Lipoylprotein + NADH + H+ (R03815, EC 1.8.1.4). Catalysed by dihydrolipoyl dehydrogenase: lpdA.
Step 4: From the substrate of step 2: Glycine + Tetrahydrofolate => Ammonia + 5,10-Methylenetetrahydrofolate. Glycine + Tetrahydrofolate + NAD+ <=> 5,10-Methylenetetrahydrofolate + Ammonia + CO2 + NADH + H+ (R01221, EC 1.4.1.27). Catalysed by glycine cleavage system P protein (glycine dehydrogenase): gcvP; dihydrolipoyl dehydrogenase: lpdA; glycine cleavage system T protein (aminomethyltransferase): gcvT; glycine cleavage system H protein: gcvH (MSMEG_3648).

## Further reactions
* Links Enzyme N6-(dihydrolipoyl)lysine + 2-Methylpropanoyl-CoA and [Dihydrolipoyllysine-residue (2-methylpropanoyl)transferase] S-(2-methylpropanoyl)dihydrolipoyllysine. 2-Methylpropanoyl-CoA + Enzyme N6-(dihydrolipoyl)lysine <=> CoA + [Dihydrolipoyllysine-residue (2-methylpropanoyl)transferase] S-(2-methylpropanoyl)dihydrolipoyllysine (R02662, EC 2.3.1.168). Catalysed by 2-oxoisovalerate dehydrogenase E2 component (dihydrolipoyl transacylase): MSMEG_4710.
* Links Enzyme N6-(dihydrolipoyl)lysine + (S)-2-Methylbutanoyl-CoA and [Dihydrolipoyllysine-residue (2-methylpropanoyl)transferase] S-(2-methylbutanoyl)dihydrolipoyllysine. (S)-2-Methylbutanoyl-CoA + Enzyme N6-(dihydrolipoyl)lysine <=> CoA + [Dihydrolipoyllysine-residue (2-methylpropanoyl)transferase] S-(2-methylbutanoyl)dihydrolipoyllysine (R03174, EC 2.3.1.168). Catalysed by 2-oxoisovalerate dehydrogenase E2 component (dihydrolipoyl transacylase): MSMEG_4710.
* Links Enzyme N6-(dihydrolipoyl)lysine + 3-Methylbutanoyl-CoA and [Dihydrolipoyllysine-residue (2-methylpropanoyl)transferase] S-(3-methylbutanoyl)dihydrolipoyllysine. 3-Methylbutanoyl-CoA + Enzyme N6-(dihydrolipoyl)lysine <=> CoA + [Dihydrolipoyllysine-residue (2-methylpropanoyl)transferase] S-(3-methylbutanoyl)dihydrolipoyllysine (R04097, EC 2.3.1.168). Catalysed by 2-oxoisovalerate dehydrogenase E2 component (dihydrolipoyl transacylase): MSMEG_4710.
* 2-Oxoglutarate + Thiamin diphosphate => 3-Carboxy-1-hydroxypropyl-ThPP. 2-Oxoglutarate + Thiamin diphosphate <=> 3-Carboxy-1-hydroxypropyl-ThPP + CO2 (R00621, EC 1.2.4.2). Catalysed by multifunctional 2-oxoglutarate metabolism enzyme: sucA (MSMEG_5049).
* 3-Carboxy-1-hydroxypropyl-ThPP + Enzyme N6-(lipoyl)lysine <=> [Dihydrolipoyllysine-residue succinyltransferase] S-succinyldihydrolipoyllysine + Thiamin diphosphate (R03316, EC 1.2.4.2). Catalysed by multifunctional 2-oxoglutarate metabolism enzyme: sucA.
* Links Thiamin diphosphate + 3-Methyl-2-oxobutanoic acid and 2-Methyl-1-hydroxypropyl-ThPP. 3-Methyl-2-oxobutanoic acid + Thiamin diphosphate <=> 2-Methyl-1-hydroxypropyl-ThPP + CO2 (R07599, EC 1.2.4.4). Catalysed by 2-oxoisovalerate dehydrogenase E1 component subunit alpha: MSMEG_4712; 2-oxoisovalerate dehydrogenase E1 component subunit beta: MSMEG_4711; 2-oxoisovalerate dehydrogenase E1 component: MSMEG_2467.
* Links 2-Methyl-1-hydroxypropyl-ThPP + Enzyme N6-(lipoyl)lysine and Thiamin diphosphate + [Dihydrolipoyllysine-residue (2-methylpropanoyl)transferase] S-(2-methylpropanoyl)dihydrolipoyllysine. 2-Methyl-1-hydroxypropyl-ThPP + Enzyme N6-(lipoyl)lysine <=> [Dihydrolipoyllysine-residue (2-methylpropanoyl)transferase] S-(2-methylpropanoyl)dihydrolipoyllysine + Thiamin diphosphate (R07600, EC 1.2.4.4). Catalysed by 2-oxoisovalerate dehydrogenase E1 component subunit alpha: MSMEG_4712; 2-oxoisovalerate dehydrogenase E1 component subunit beta: MSMEG_4711; 2-oxoisovalerate dehydrogenase E1 component: MSMEG_2467.
* Links Thiamin diphosphate + 4-Methyl-2-oxopentanoate and 3-Methyl-1-hydroxybutyl-ThPP. 4-Methyl-2-oxopentanoate + Thiamin diphosphate <=> 3-Methyl-1-hydroxybutyl-ThPP + CO2 (R07601, EC 1.2.4.4). Catalysed by 2-oxoisovalerate dehydrogenase E1 component subunit alpha: MSMEG_4712; 2-oxoisovalerate dehydrogenase E1 component subunit beta: MSMEG_4711; 2-oxoisovalerate dehydrogenase E1 component: MSMEG_2467.
* Links 3-Methyl-1-hydroxybutyl-ThPP + Enzyme N6-(lipoyl)lysine and Thiamin diphosphate + [Dihydrolipoyllysine-residue (2-methylpropanoyl)transferase] S-(3-methylbutanoyl)dihydrolipoyllysine. 3-Methyl-1-hydroxybutyl-ThPP + Enzyme N6-(lipoyl)lysine <=> [Dihydrolipoyllysine-residue (2-methylpropanoyl)transferase] S-(3-methylbutanoyl)dihydrolipoyllysine + Thiamin diphosphate (R07602, EC 1.2.4.4). Catalysed by 2-oxoisovalerate dehydrogenase E1 component subunit alpha: MSMEG_4712; 2-oxoisovalerate dehydrogenase E1 component subunit beta: MSMEG_4711; 2-oxoisovalerate dehydrogenase E1 component: MSMEG_2467.
* Links Thiamin diphosphate + (S)-3-Methyl-2-oxopentanoic acid and 2-Methyl-1-hydroxybutyl-ThPP. (S)-3-Methyl-2-oxopentanoic acid + Thiamin diphosphate <=> 2-Methyl-1-hydroxybutyl-ThPP + CO2 (R07603, EC 1.2.4.4). Catalysed by 2-oxoisovalerate dehydrogenase E1 component subunit alpha: MSMEG_4712; 2-oxoisovalerate dehydrogenase E1 component subunit beta: MSMEG_4711; 2-oxoisovalerate dehydrogenase E1 component: MSMEG_2467.
* Links 2-Methyl-1-hydroxybutyl-ThPP + Enzyme N6-(lipoyl)lysine and Thiamin diphosphate + [Dihydrolipoyllysine-residue (2-methylpropanoyl)transferase] S-(2-methylbutanoyl)dihydrolipoyllysine. 2-Methyl-1-hydroxybutyl-ThPP + Enzyme N6-(lipoyl)lysine <=> [Dihydrolipoyllysine-residue (2-methylpropanoyl)transferase] S-(2-methylbutanoyl)dihydrolipoyllysine + Thiamin diphosphate (R07604, EC 1.2.4.4). Catalysed by 2-oxoisovalerate dehydrogenase E1 component subunit alpha: MSMEG_4712; 2-oxoisovalerate dehydrogenase E1 component subunit beta: MSMEG_4711; 2-oxoisovalerate dehydrogenase E1 component: MSMEG_2467.
* [Dihydrolipoyllysine-residue succinyltransferase] S-succinyldihydrolipoyllysine => Succinyl-CoA + Enzyme N6-(dihydrolipoyl)lysine. Succinyl-CoA + Enzyme N6-(dihydrolipoyl)lysine <=> CoA + [Dihydrolipoyllysine-residue succinyltransferase] S-succinyldihydrolipoyllysine (R02570, EC 2.3.1.61). Catalysed by multifunctional 2-oxoglutarate metabolism enzyme: sucA.

Name of this pathway: Lipoic acid metabolism - Mycolicibacterium smegmatis MC2 155
KEGG pathway msm00785
Class: Metabolism > Metabolism of cofactors and vitamins

## Modules complete in this genome
* Glycine cleavage system (M00621)
* Pyruvate oxidation, pyruvate => acetyl-CoA (M00307)
* Lipoic acid biosynthesis, plants and bacteria, octanoyl-ACP => dihydrolipoyl-E2/H (M00881)
